# Plant hormone signal transduction - Jatropha curcas (Barbados nut)
KEGG pathway jcu04075
Organism: Jatropha curcas (Barbados nut) (Eukaryotes > Plants > Eudicots > Spurge family)
Projected from a reference pathway through KEGG orthologs, so not all of it need apply to this organism.
Class: Environmental Information Processing > Signal transduction

## Interactions and regulation (reference wiring, genes placed by orthology)
Key: -> activation, -| inhibition, => induced expression, =| repressed expression, --- binding, -+- dissociation, ..> indirect effect, -/- lost interaction, ... state change.
Indole-3-acetate is linked to 105642451 [TIR1]/105649454 [TIR1] and the complex of TMK1 group (TMK1, 105644947 [TMK], 105639116 [TMK], 105635815 [TMK], 105647945 [TMK], 105634159 [TMK]) + ABP1 (relation type not given)
105642451 [TIR1]/105649454 [TIR1] -| IAA15 group (IAA15, IAA11, IAA9, 105634941 [IAA], 105635024 [IAA], 105630756 [IAA], 105631536 [IAA], 105632082 [IAA], 105632083 [IAA], 105647694 [IAA], 105647695 [IAA], 105637752 [IAA], 105641301 [IAA], 105636976 [IAA], 105638227 [IAA], 105649900 [IAA], 105649901 [IAA], 105638422 [IAA], 110009820 [IAA], 105642712 [IAA]) (ubiquitination)
IAA15 group -+- MP group (MP, ARF1, ARF9, ETT, ARF11, ARF17, ARF10, ARF16, ARF8, ARF4, ARF2, ARF6, 105638003 [ARF], 105642219 [ARF])
MP group => IAA15 group; DFL1 group (DFL1, GH3.1, GH3.9, DFL2, 105650235 [GH3], 105647282 [GH3], 105639792 [GH3]); 105634703 [SAUR] group (105634703 [SAUR], 105635363 [SAUR], 105635365 [SAUR], 105631669 [SAUR], 105643850 [SAUR], 105646184 [SAUR], 105638009 [SAUR], 105646136 [SAUR], 105643149 [SAUR], 105628746 [SAUR], 105642235 [SAUR], 105643807 [SAUR], 105643810 [SAUR], 105643819 [SAUR], 105643849 [SAUR], 105642794 [SAUR], 105645039 [SAUR], 110009885 [SAUR], 110010401 [SAUR], 110010507 [SAUR], 105643806 [SAUR], 105643808 [SAUR], 105637193 [SAUR], 110008724 [SAUR], 110008740 [SAUR], 105643803 [SAUR], 105643801 [SAUR], 105643800 [SAUR], 105643802 [SAUR], 105643809 [SAUR], 105643811 [SAUR], 105643817 [SAUR], 105643798 [SAUR])
TMK1 group -> HA9 group (HA9, HA5, HA1, 105631300 [PMA1], 105633471 [PMA1], 105643188 [PMA1], 105640483 [PMA1], 105642568 [PMA1], 105632313 [PMA1]); IAA15 group; 105643741 [MKK4_5] (phosphorylation)
TMK1 group -| TAR2; HAB1 group (HAB1, AHG1, ABI2, 105645678 [PP2C], 105648349 [PP2C], 105647241 [PP2C], 105637853 [PP2C], 105638112 [PP2C]) (phosphorylation)
105643741 [MKK4_5] -> MPK3/105636677 [MPK6] (phosphorylation)
Zeatin/N6-(Delta2-Isopentenyl)-adenine/Dihydrozeatin is linked to WOL/HK3/HK2 (relation type not given)
WOL/HK3/HK2 -> AHP4 group (AHP4, AHP5, 105637092 [AHP], 105629519 [AHP], 105631860 [AHP], 105637852 [AHP], 105638226 [AHP], 105647600 [AHP]) (phosphorylation)
AHP4 group -> RR18 group (RR18, 105644735 [ARR-B], 105637574 [ARR-B], 105643496 [ARR-B]) (phosphorylation)
RR18 group => RR16 group (RR16, ARR4, 105634414 [ARR-A], 105638952 [ARR-A], 105642417 [ARR-A], 105640448 [ARR-A], 110009224 [ARR-A])
Gibberellin A1/Gibberellin A4 is linked to 105650062 [GID1]/105647602 [GID1] (relation type not given)
105650062 [GID1]/105647602 [GID1] -> 105634083 [DELLA]/105639299 [DELLA]/105638582 [DELLA]
105634083 [DELLA]/105639299 [DELLA]/105638582 [DELLA] -+- PIF3/105642714 [PIF3]
SLY1 -| 105634083 [DELLA]/105639299 [DELLA]/105638582 [DELLA] (ubiquitination)
Abscisate is linked to PYL4 group (PYL4, RCAR3, PYL2, 105637399 [PYL], 105642866 [PYL], 105645683 [PYL], 105645655 [PYL]) (relation type not given)
PYL4 group -| HAB1 group
HAB1 group -| SNRK2-8 group (SNRK2-8, SNRK2.3, SNRK2.7, 105634237 [SNRK2], 105633334 [SNRK2], 105641145 [SNRK2], 105646102 [SNRK2]) (dephosphorylation)
SNRK2-8 group -> ABI5 group (ABI5, AREB3, DPBF2, FD, 105636142 [ABF], 105629827 [ABF], 105630069 [ABF], 105633638 [ABF], 105640937 [ABF], 105639026 [ABF], 105635304 [ABF])
Ethylene is linked to ETR2 group (ETR2, EIN4, ERS1, ETR1) (relation type not given)
ETR2 group -> CTR1/105648218 [CTR1]
CTR1/105648218 [CTR1] -| 105643741 [MKK4_5] (indirect effect)
105643741 [MKK4_5] -> 105636677 [MPK6] (phosphorylation)
105636677 [MPK6] -> EIN2 (indirect effect)
EIN2 -> EIL3/105629317 [EIN3]
EIL3/105629317 [EIN3] -> ERF15/105632122 [ERF1]/105647731 [ERF1]
EBF1/105639376 [EBF1_2] -| EIL3/105629317 [EIN3] (ubiquitination)
Brassinolide is linked to BRI1 (relation type not given)
the complex of BRI1 + 105640356 [BAK1] -> BSK2 group (BSK2, BSK8, BSK1, 105635252 [BSK], 105642999 [BSK]) (phosphorylation)
the complex of BRI1 + 105640356 [BAK1] -+- BKI1
(-)-Jasmonoyl-L-isoleucine is linked to COI1 (relation type not given)
COI1 -| JAZ3 group (JAZ3, JAZ1, JAZ11, 105631367 [JAZ], 105634106 [JAZ]) (ubiquitination)
JAZ3 group -+- 105637396 [MYC2]/105642791 [MYC2]
BZR1/BEH2 => 105635612 [TCH4] group (105635612 [TCH4], 105629275 [TCH4], 105635615 [TCH4], 105635616 [TCH4], 105635618 [TCH4], 105635620 [TCH4], 105635621 [TCH4], 105635636 [TCH4], 105635617 [TCH4], 105629273 [TCH4]); CYCD3;1/CYCD3;2/105630911 [CYCD3]
Salicylate is linked to NPR1/105645075 [NPR1]/105648245 [NPR1] (relation type not given)
NPR1/105645075 [NPR1]/105648245 [NPR1] -> TGA6 group (TGA6, TGA10, PAN, TGA7, 105636512 [TGA], 105642356 [TGA])
TGA6 group => 105635973 [PR1] group (105635973 [PR1], 105635976 [PR1], 105635977 [PR1], 105634505 [PR1], 105634506 [PR1], 105634507 [PR1], 105634508 [PR1], 105634509 [PR1], 105634523 [PR1], 110008659 [PR1], 105634502 [PR1], 105634520 [PR1])
PSK5 group (PSK5, 105640791 [PSK], 105646472 [PSK], 110008772 [PSK], 105629452 [PSK]) -> the complex of PSKR1/PSKR2 + 105640356 [BAK1] + CAM6 group (CAM6, 105630949 [CALM], 105644079 [CALM], 105638771 [CALM], 105643554 [CALM], 105649925 [CALM], 105640022 [CALM], 105640767 [CALM], 105638880 [CALM])
PSKR1/PSKR2 -> CPK20 group (CPK20, CPK29, CPK24, CDPK2, CPK33, CPK13, CDPK9, CDPK1, CPK26, CDPK6, 105635891 [CPK], 105629011 [CPK], 105628970 [CPK], 105645212 [CPK], 105641906 [CPK], 105649337 [CPK], 105644235 [CPK], 105639677 [CPK], 105643896 [CPK], 105634224 [CPK], 105642793 [CPK], 105648926 [CPK])
PSKR1/PSKR2 -> 105638300 [CNGC17] via 3',5'-Cyclic GMP
CPK20 group -> GS2 group (GS2, 105628924 [glnA], 105645431 [glnA], 105646377 [glnA]) (phosphorylation)
105638300 [CNGC17] is linked to Potassium cation (relation type not given)
105638300 [CNGC17] -> CAM6 group via Calcium cation
CAM6 group -> YUC3 group (YUC3, YUC10, YUC2, YUC1, YUC6, 105644447 [YUCCA])
the complex of PSKR1/PSKR2 + 105640356 [BAK1] --- HA9 group
HA9 group is linked to H+ (relation type not given)

## Genes
105646618: auxin transporter-like protein 2 [K13946]
105641753: auxin transporter-like protein 2 [K13946]
105638896: auxin transporter-like protein 3 [K13946]
105646453: auxin transporter-like protein 2 [K13946]
IAA15 (105634940): auxin-responsive protein IAA1 [K14484]
105634941: auxin-induced protein AUX22 [K14484]
105635024: auxin-responsive protein IAA27 [K14484]
105630756: auxin-responsive protein IAA9 [K14484]
105631536: auxin-responsive protein IAA26 [K14484]
105632082: auxin-responsive protein IAA4 [K14484]
105632083: auxin-responsive protein IAA14 [K14484]
105647694: auxin-induced protein 22D [K14484]
105647695: auxin-responsive protein IAA16 [K14484]
105637752: auxin-responsive protein IAA27 [K14484]
105641301: auxin-responsive protein IAA29 [K14484]
IAA11 (105644473): auxin-responsive protein IAA11 isoform X1 [K14484]
IAA9 (105639926): auxin-responsive protein IAA9 [K14484]
105636976: auxin-responsive protein IAA32 [K14484]
105638227: auxin-responsive protein IAA2 [K14484]
105649900: auxin-induced protein AUX28 [K14484]
105649901: auxin-induced protein 22D [K14484]
105638422: auxin-responsive protein IAA13 isoform X1 [K14484]
110009820: auxin-responsive protein IAA34 [K14484]
105642712: auxin-responsive protein IAA30 [K14484]
105642451: protein TRANSPORT INHIBITOR RESPONSE 1 [K14485]
105649454: protein TRANSPORT INHIBITOR RESPONSE 1 isoform X1 [K14485]
MP (105635367): auxin response factor 5 isoform X1 [K14486]
ARF1 (105629726): auxin response factor 1 [K14486]
105638003: auxin response factor 19 isoform X1 [K14486]
ARF9 (105645645): auxin response factor 9 [K14486]
ETT (105649598): auxin response factor 15 [K14486]
ARF11 (105642833): auxin response factor 18 isoform X2 [K14486]
ARF17 (105638867): auxin response factor 17 [K14486]
ARF10 (105628083): auxin response factor 10 [K14486]
105642219: auxin response factor 18 [K14486]
ARF16 (105650910): auxin response factor 16 [K14486]
ARF8 (105635646): auxin response factor 8 [K14486]
ARF4 (105628120): auxin response factor 4 isoform X1 [K14486]
ARF2 (105648728): auxin response factor 2B isoform X1 [K14486]
ARF6 (105634029): auxin response factor 6 isoform X1 [K14486]
DFL1 (105632850): indole-3-acetic acid-amido synthetase GH3.6 [K14487]
GH3.1 (105650736): probable indole-3-acetic acid-amido synthetase GH3.1 [K14487]
105650235: probable indole-3-acetic acid-amido synthetase GH3.6 [K14487]
GH3.9 (105642493): putative indole-3-acetic acid-amido synthetase GH3.9 [K14487]
105647282: indole-3-acetic acid-amido synthetase GH3.17 [K14487]
105639792: probable indole-3-acetic acid-amido synthetase GH3.1 [K14487]
DFL2 (105646977): indole-3-acetic acid-amido synthetase GH3.10 [K14487]
105634703: auxin-responsive protein SAUR21 [K14488]
105635363: auxin-responsive protein SAUR50 [K14488]
105635365: auxin-induced protein 6B [K14488]
105631669: auxin-responsive protein SAUR40 [K14488]
105643850: auxin-responsive protein SAUR24 [K14488]
105646184: auxin-responsive protein SAUR72 [K14488]
105638009: protein SMALL AUXIN UP-REGULATED RNA 10 [K14488]
105646136: auxin-responsive protein SAUR50 [K14488]
105643149: auxin-responsive protein SAUR36 [K14488]
105628746: auxin-responsive protein SAUR50 [K14488]
105642235: auxin-induced protein 15A [K14488]
105643807: auxin-responsive protein SAUR21 [K14488]
105643810: auxin-responsive protein SAUR21 [K14488]
105643819: indole-3-acetic acid-induced protein ARG7 [K14488]
105643849: auxin-responsive protein SAUR23 [K14488]
105642794: auxin-responsive protein SAUR32 [K14488]
105645039: uncharacterized protein LOC105645039 [K14488]
110009885: auxin-responsive protein SAUR21-like [K14488]
110010401: auxin-responsive protein SAUR50 [K14488]
110010507: auxin-responsive protein SAUR21-like [K14488]
105643806: auxin-responsive protein SAUR23 [K14488]
105643808: auxin-responsive protein SAUR23 [K14488]
105637193: auxin-responsive protein SAUR21 [K14488]
110008724: auxin-responsive protein SAUR21 [K14488]
110008740: auxin-responsive protein SAUR23 [K14488]
105643803: uncharacterized protein LOC105643803 [K14488]
105643801: auxin-induced protein 15A-like [K14488]
105643800: auxin-responsive protein SAUR20 [K14488]
105643802: auxin-induced protein X15 [K14488]
105643809: auxin-responsive protein SAUR23 [K14488]
105643811: auxin-responsive protein SAUR21-like [K14488]
105643817: auxin-responsive protein SAUR50 [K14488]
105643798: auxin-responsive protein SAUR24 [K14488]
ABP1 (105650045): auxin-binding protein T85 [K27415]
105644947: receptor-like kinase TMK4 [K00924; EC 2.7.11.1]
105639116: receptor-like kinase TMK4 [K00924; EC 2.7.11.1]
105635815: receptor-like kinase TMK3 [K00924; EC 2.7.11.1]
105647945: receptor protein kinase TMK1 [K00924; EC 2.7.11.1]
TMK1 (105645453): receptor protein kinase TMK1 [K00924; EC 2.7.11.1]
105634159: receptor protein kinase TMK1 [K00924; EC 2.7.11.1]
105643741: mitogen-activated protein kinase kinase 5 [K13413; EC 2.7.12.2]
MPK3 (105628161): mitogen-activated protein kinase 3 [K20536; EC 2.7.11.24]
105636677: mitogen-activated protein kinase homolog NTF4 [K14512; EC 2.7.11.24]
TAR2 (105640330): tryptophan aminotransferase-related protein 2 [K16903; EC 2.6.1.99]
105645678: protein phosphatase 2C 51 [K14497; EC 3.1.3.16]
105648349: probable protein phosphatase 2C 8 [K14497; EC 3.1.3.16]
HAB1 (105631424): protein phosphatase 2C 16 [K14497; EC 3.1.3.16]
105647241: protein phosphatase 2C 37 [K14497; EC 3.1.3.16]
AHG1 (105648550): probable protein phosphatase 2C 75 isoform X2 [K14497; EC 3.1.3.16]
105637853: protein phosphatase 2C 56 [K14497; EC 3.1.3.16]
ABI2 (105637917): protein phosphatase 2C 77 [K14497; EC 3.1.3.16]
105638112: protein phosphatase 2C 77 [K14497; EC 3.1.3.16]
HA9 (105630343): ATPase 9, plasma membrane-type [K01535; EC 7.1.2.1]
105631300: ATPase 10, plasma membrane-type [K01535; EC 7.1.2.1]
105633471: LOW QUALITY PROTEIN: ATPase 8, plasma membrane-type [K01535; EC 7.1.2.1]
HA5 (105637476): plasma membrane ATPase 4 [K01535; EC 7.1.2.1]
HA1 (105636461): plasma membrane ATPase 4 [K01535; EC 7.1.2.1]
105643188: plasma membrane ATPase 1 [K01535; EC 7.1.2.1]
105640483: ATPase 11, plasma membrane-type [K01535; EC 7.1.2.1]
105642568: plasma membrane ATPase 1 [K01535; EC 7.1.2.1]
105632313: plasma membrane ATPase 1 [K01535; EC 7.1.2.1]
WOL (105634160): histidine kinase 4 isoform X1 [K14489; EC 2.7.13.3]
HK3 (105644827): histidine kinase 3 [K14489; EC 2.7.13.3]
HK2 (105641488): histidine kinase 2 [K14489; EC 2.7.13.3]
105637092: uncharacterized protein LOC105637092 isoform X1 [K14490]
105629519: histidine-containing phosphotransfer protein 2-like [K14490]
AHP4 (105631701): histidine-containing phosphotransfer protein 4 isoform X1 [K14490]
105631860: histidine-containing phosphotransfer protein 1 [K14490]
AHP5 (105650058): histidine-containing phosphotransfer protein 5 [K14490]
105637852: pseudo histidine-containing phosphotransfer protein 2 [K14490]
105638226: histidine-containing phosphotransfer protein 4 [K14490]
105647600: histidine-containing phosphotransfer protein 1 [K14490]
105644735: two-component response regulator ARR11 isoform X1 [K14491]
105637574: two-component response regulator ARR12 [K14491]
105643496: two-component response regulator ARR2 [K14491]
RR18 (105633481): two-component response regulator ARR18 isoform X1 [K14491]
105634414: two-component response regulator ARR8 [K14492]
105638952: two-component response regulator ORR9 [K14492]
105642417: two-component response regulator ORR3 [K14492]
105640448: two-component response regulator ARR5 [K14492]
RR16 (105649171): two-component response regulator ARR17 [K14492]
110009224: two-component response regulator ARR9 [K14492]
ARR4 (105649825): two-component response regulator ARR5 [K14492]
105650062: gibberellin receptor GID1B [K14493; EC 3.-.-.-]
105647602: gibberellin receptor GID1C [K14493; EC 3.-.-.-]
SLY1 (105630899): F-box protein GID2 [K14495]
105634083: DELLA protein GAIP-B [K14494]
105639299: DELLA protein SLR1 [K14494]
105638582: DELLA protein GAI [K14494]
PIF3 (105647368): transcription factor PIF3 isoform X1 [K12126]
105642714: transcription factor PIL1 [K12126]
105637399: abscisic acid receptor PYR1 [K14496]
PYL4 (105648096): abscisic acid receptor PYL4 [K14496]
RCAR3 (105648354): abscisic acid receptor PYL8 [K14496]
PYL2 (105638159): abscisic acid receptor PYL2 [K14496]
105642866: abscisic acid receptor PYL9 [K14496]
105645683: abscisic acid receptor PYL8 isoform X1 [K14496]
105645655: abscisic acid receptor PYL4 [K14496]
105634237: serine/threonine-protein kinase SRK2E [K14498; EC 2.7.11.1]
SNRK2-8 (105630640): serine/threonine-protein kinase SAPK2 isoform X1 [K14498; EC 2.7.11.1]
105633334: serine/threonine-protein kinase SRK2A [K14498; EC 2.7.11.1]
SNRK2.3 (105639661): serine/threonine-protein kinase SRK2I [K14498; EC 2.7.11.1]
105641145: serine/threonine-protein kinase SAPK3 [K14498; EC 2.7.11.1]
SNRK2.7 (105641643): serine/threonine-protein kinase SAPK1 [K14498; EC 2.7.11.1]
105646102: serine/threonine-protein kinase SAPK7 [K14498; EC 2.7.11.1]
105636142: ABSCISIC ACID-INSENSITIVE 5-like protein 2 isoform X1 [K14432]
ABI5 (105629491): LOW QUALITY PROTEIN: protein ABSCISIC ACID-INSENSITIVE 5 [K14432]
105629827: bZIP transcription factor TRAB1 [K14432]
AREB3 (105644237): ABSCISIC ACID-INSENSITIVE 5-like protein 2 [K14432]
105630069: G-box-binding factor 4 [K14432]
105633638: ABSCISIC ACID-INSENSITIVE 5-like protein 5 [K14432]
105640937: G-box-binding factor 4 isoform X1 [K14432]
105639026: ABSCISIC ACID-INSENSITIVE 5-like protein 2 [K14432]
DPBF2 (105640154): ABSCISIC ACID-INSENSITIVE 5-like protein 1 [K14432]
FD (105647135): protein FD [K14432]
105635304: protein FD [K14432]
ETR2 (105632101): ethylene receptor 2 [K14509; EC 2.7.13.-]
EIN4 (105647724): protein EIN4 isoform X1 [K14509; EC 2.7.13.-]
ERS1 (105642569): ethylene response sensor 1 [K14509; EC 2.7.13.-]
ETR1 (105638649): LOW QUALITY PROTEIN: ethylene receptor [K14509; EC 2.7.13.-]
CTR1 (105634681): serine/threonine-protein kinase CTR1 [K14510; EC 2.7.11.1]
105648218: serine/threonine-protein kinase CTR1 [K14510; EC 2.7.11.1]
EIN2 (105642228): ethylene-insensitive protein 2 [K14513]
EIL3 (105650479): ETHYLENE INSENSITIVE 3-like 3 protein [K14514]
105629317: protein ETHYLENE INSENSITIVE 3 isoform X1 [K14514]
EBF1 (105637639): EIN3-binding F-box protein 1 [K14515]
105639376: EIN3-binding F-box protein 1 [K14515]
105632122: ethylene-responsive transcription factor 1B [K14516]
105647731: ethylene-response factor C3 [K14516]
ERF15 (105644550): ethylene-response factor C3 [K14516]
105640356: BRASSINOSTEROID INSENSITIVE 1-associated receptor kinase 1 isoform X1 [K13416; EC 2.7.10.1, 2.7.11.1]
BRI1 (119371100): protein BRASSINOSTEROID INSENSITIVE 1 [K13415; EC 2.7.10.1, 2.7.11.1]
BKI1 (105633655): BRI1 kinase inhibitor 1 [K14499]
105635252: serine/threonine-protein kinase BSK1 [K14500; EC 2.7.11.1]
BSK2 (105643282): serine/threonine-protein kinase BSK2 [K14500; EC 2.7.11.1]
BSK8 (105645809): serine/threonine-protein kinase BSK7 isoform X1 [K14500; EC 2.7.11.1]
105642999: serine/threonine-protein kinase BSK3 [K14500; EC 2.7.11.1]
BSK1 (105646432): serine/threonine-protein kinase BSK1 [K14500; EC 2.7.11.1]
BZR1 (105633751): protein BRASSINAZOLE-RESISTANT 1 [K14503]
BEH2 (105639592): BES1/BZR1 homolog protein 2 [K14503]
105635612: probable xyloglucan endotransglucosylase/hydrolase protein 25 [K14504; EC 2.4.1.207]
105629275: probable xyloglucan endotransglucosylase/hydrolase protein 23 [K14504; EC 2.4.1.207]
105635615: probable xyloglucan endotransglucosylase/hydrolase protein 23 [K14504; EC 2.4.1.207]
105635616: probable xyloglucan endotransglucosylase/hydrolase protein 23 [K14504; EC 2.4.1.207]
105635618: LOW QUALITY PROTEIN: probable xyloglucan endotransglucosylase/hydrolase protein 23 [K14504; EC 2.4.1.207]
105635620: probable xyloglucan endotransglucosylase/hydrolase protein 23 [K14504; EC 2.4.1.207]
105635621: xyloglucan endotransglucosylase/hydrolase protein 22 [K14504; EC 2.4.1.207]
105635636: xyloglucan endotransglucosylase/hydrolase protein 22 [K14504; EC 2.4.1.207]
105635617: LOW QUALITY PROTEIN: probable xyloglucan endotransglucosylase/hydrolase protein 23 [K14504; EC 2.4.1.207]
105629273: probable xyloglucan endotransglucosylase/hydrolase protein 23 [K14504; EC 2.4.1.207]
CYCD3;1 (105628701): cyclin-D3-1 [K14505]
105630911: cyclin-D3-3 [K14505]
CYCD3;2 (105639766): cyclin-D3-3 [K14505]
JAR1 (105642878): jasmonoyl--L-amino acid synthetase JAR6 [K14506; EC 6.3.2.52]
COI1 (105646644): coronatine-insensitive protein 1 [K13463]
JAZ3 (105627964): protein TIFY 6B isoform X1 [K13464]
105631367: protein TIFY 10A [K13464]
105634106: protein TIFY 6B isoform X1 [K13464]
JAZ1 (105637994): protein TIFY 10B [K13464]
JAZ11 (105638047): protein TIFY 3 [K13464]
105637396: transcription factor MYC2 isoform X1 [K13422]
105642791: transcription factor MYC2 [K13422]
105645075: BTB/POZ domain and ankyrin repeat-containing protein COCH [K14508]
105648245: BTB/POZ domain and ankyrin repeat-containing protein NPR1 [K14508]
NPR1 (105637904): BTB/POZ domain and ankyrin repeat-containing protein NPR1 isoform X1 [K14508]
105636512: transcription factor TGA1 [K14431]
TGA6 (105631243): transcription factor TGA6 isoform X1 [K14431]
105642356: LOW QUALITY PROTEIN: transcription factor TGA2.3 [K14431]
TGA10 (105646489): bZIP transcription factor TGA10 [K14431]
PAN (105641998): transcription factor TGA2.3 isoform X1 [K14431]
TGA7 (105638859): transcription factor TGA3 [K14431]
105635973: pathogenesis-related protein 1 [K13449]
105635976: pathogenesis-related protein 1 [K13449]
105635977: basic form of pathogenesis-related protein 1-like [K13449]
105634505: pathogenesis-related protein 1 [K13449]
105634506: pathogenesis-related protein 1 [K13449]
105634507: LOW QUALITY PROTEIN: pathogenesis-related protein 1 [K13449]
105634508: pathogenesis-related protein 1 [K13449]
105634509: pathogenesis-related protein 1 [K13449]
105634523: pathogenesis-related protein 1-like [K13449]
110008659: basic form of pathogenesis-related protein 1 [K13449]
105634502: pathogenesis-related protein 1 [K13449]
105634520: pathogenesis-related protein 1 [K13449]
105640791: phytosulfokines [K27627]
105646472: phytosulfokines [K27627]
PSK5 (110010105): phytosulfokines 3 [K27627]
110008772: phytosulfokines [K27627]
105629452: putative phytosulfokines 6 [K27627]
PSKR1 (105641923): phytosulfokine receptor 1 [K27625; EC 2.7.11.1, 4.6.1.2]
PSKR2 (105637629): phytosulfokine receptor 2 [K27626; EC 2.7.11.1]
CAM6 (105636126): calmodulin-7 [K02183]
105630949: probable calcium-binding protein CML45 [K02183]
105644079: probable calcium-binding protein CML46 [K02183]
105638771: probable calcium-binding protein CML46 [K02183]
105643554: calcium-binding protein CP1 [K02183]
105649925: calmodulin [K02183]
105640022: calmodulin-7 [K02183]
105640767: probable calcium-binding protein CML46 [K02183]
105638880: probable calcium-binding protein CML29 [K02183]
CPK20 (105635771): calcium-dependent protein kinase 20 [K13412; EC 2.7.11.1]
105635891: calcium-dependent protein kinase 26 [K13412; EC 2.7.11.1]
CPK29 (105635292): calcium-dependent protein kinase 29 [K13412; EC 2.7.11.1]
105629011: calcium-dependent protein kinase 28 [K13412; EC 2.7.11.1]
CPK24 (105629394): calcium-dependent protein kinase 24 [K13412; EC 2.7.11.1]
CDPK2 (105628897): calcium-dependent protein kinase 11 [K13412; EC 2.7.11.1]
CPK33 (105632961): calcium-dependent protein kinase 33 [K13412; EC 2.7.11.1]
CPK13 (105646583): calcium-dependent protein kinase 13 [K13412; EC 2.7.11.1]
105628970: calcium-dependent protein kinase 34 [K13412; EC 2.7.11.1]
CDPK9 (105647015): calcium-dependent protein kinase SK5 [K13412; EC 2.7.11.1]
CDPK1 (105640481): calcium-dependent protein kinase 10 [K13412; EC 2.7.11.1]
105645212: calcium-dependent protein kinase 32 [K13412; EC 2.7.11.1]
105641906: calcium-dependent protein kinase 1 [K13412; EC 2.7.11.1]
105649337: calcium-dependent protein kinase 21 [K13412; EC 2.7.11.1]
CPK26 (105635427): calcium-dependent protein kinase 26 [K13412; EC 2.7.11.1]
CDPK6 (105645731): calcium-dependent protein kinase 1 [K13412; EC 2.7.11.1]
105644235: calcium and calcium/calmodulin-dependent serine/threonine-protein kinase [K13412; EC 2.7.11.1]
105639677: CDPK-related kinase 5 [K13412; EC 2.7.11.1]
105643896: CDPK-related kinase 1 [K13412; EC 2.7.11.1]
105634224: CDPK-related kinase 5 isoform X1 [K13412; EC 2.7.11.1]
105642793: CDPK-related kinase 3 [K13412; EC 2.7.11.1]
105648926: CDPK-related kinase 4 isoform X1 [K13412; EC 2.7.11.1]
105628924: glutamine synthetase nodule isozyme [K01915; EC 6.3.1.2]
GS2 (105631892): glutamine synthetase leaf isozyme, chloroplastic [K01915; EC 6.3.1.2]
105645431: glutamine synthetase cytosolic isozyme [K01915; EC 6.3.1.2]
105646377: glutamine synthetase nodule isozyme [K01915; EC 6.3.1.2]
105638300: cyclic nucleotide-gated ion channel 17 [K27629]
YUC3 (105638458): probable indole-3-pyruvate monooxygenase YUCCA3 [K11816; EC 1.14.13.168]
YUC10 (105629632): probable indole-3-pyruvate monooxygenase YUCCA10 [K11816; EC 1.14.13.168]
YUC2 (105637713): indole-3-pyruvate monooxygenase YUCCA2 [K11816; EC 1.14.13.168]
105644447: probable indole-3-pyruvate monooxygenase YUCCA5 [K11816; EC 1.14.13.168]
YUC1 (105639258): probable indole-3-pyruvate monooxygenase YUCCA4 [K11816; EC 1.14.13.168]
YUC6 (105638278): indole-3-pyruvate monooxygenase YUCCA6 [K11816; EC 1.14.13.168]
105628247: U-box domain-containing protein 13 [K27628; EC 2.3.2.27]
